A KEGG organism pathway
Organism: Cytobacillus kochii (Prokaryotes > Bacteria > Bacilli > Cytobacillus)
Projected from a reference pathway through KEGG orthologs, so not all of it need apply to this organism.

[Reactions]
* L-Tyrosine => L-Tyrosyl-tRNA(Tyr). ATP + L-Tyrosine + tRNA(Tyr) <=> AMP + Diphosphate + L-Tyrosyl-tRNA(Tyr) (R02918, EC 6.1.1.1). Catalysed by tyrosyl-tRNA synthetase: CKF48_02435, CKF48_16130.
* L-Alanine => L-Alanyl-tRNA. ATP + L-Alanine + tRNA(Ala) <=> AMP + Diphosphate + L-Alanyl-tRNA (R03038, EC 6.1.1.7). Catalysed by alanyl-tRNA synthetase: CKF48_08200, CKF48_17355.
* L-Arginine => L-Arginyl-tRNA(Arg). ATP + L-Arginine + tRNA(Arg) <=> AMP + Diphosphate + L-Arginyl-tRNA(Arg) (R03646, EC 6.1.1.19). Catalysed by arginyl-tRNA synthetase: CKF48_08070, CKF48_12065.
* L-Aspartate => L-Aspartyl-tRNA(Asn). ATP + L-Aspartate + tRNA(Asn) <=> AMP + Diphosphate + L-Aspartyl-tRNA(Asn) (R03647, EC 6.1.1.23). Catalysed by nondiscriminating aspartyl-tRNA synthetase: CKF48_04255.
* L-Asparagine => L-Asparaginyl-tRNA(Asn). ATP + L-Asparagine + tRNA(Asn) <=> AMP + Diphosphate + L-Asparaginyl-tRNA(Asn) (R03648, EC 6.1.1.22). Catalysed by asparaginyl-tRNA synthetase: asnC (CKF48_19095).
* L-Asparaginyl-tRNA(Asn) => L-Aspartyl-tRNA(Asn). L-Asparaginyl-tRNA(Asn) + L-Glutamate + Orthophosphate + ADP <=> L-Aspartyl-tRNA(Asn) + L-Glutamine + ATP + H2O (R04212, EC 6.3.5.6). Catalysed by aspartyl-tRNA(Asn)/glutamyl-tRNA(Gln) amidotransferase subunit A: CKF48_05550, CKF48_07060; aspartyl-tRNA(Asn)/glutamyl-tRNA(Gln) amidotransferase subunit B: CKF48_07055; aspartyl-tRNA(Asn)/glutamyl-tRNA(Gln) amidotransferase subunit C: CKF48_07065.
* L-Cysteine => L-Cysteinyl-tRNA(Cys). ATP + L-Cysteine + tRNA(Cys) <=> AMP + Diphosphate + L-Cysteinyl-tRNA(Cys) (R03650, EC 6.1.1.16). Catalysed by cysteinyl-tRNA synthetase: cysS (CKF48_10240).
* L-Glutamate => L-Glutamyl-tRNA(Gln). ATP + L-Glutamate + tRNA(Gln) <=> AMP + Diphosphate + L-Glutamyl-tRNA(Gln) (R03651, EC 6.1.1.24). Catalysed by nondiscriminating glutamyl-tRNA synthetase: CKF48_10250.
* L-Glutamine => Glutaminyl-tRNA. ATP + L-Glutamine + tRNA(Gln) <=> AMP + Diphosphate + Glutaminyl-tRNA (R03652, EC 6.1.1.18). Catalysed by glutaminyl-tRNA synthetase: CKF48_05065.
* Glutaminyl-tRNA => L-Glutamyl-tRNA(Gln). Glutaminyl-tRNA + L-Glutamate + Orthophosphate + ADP <=> L-Glutamyl-tRNA(Gln) + L-Glutamine + ATP + H2O (R03905, EC 6.3.5.7). Catalysed by aspartyl-tRNA(Asn)/glutamyl-tRNA(Gln) amidotransferase subunit A: CKF48_05550, CKF48_07060; aspartyl-tRNA(Asn)/glutamyl-tRNA(Gln) amidotransferase subunit B: CKF48_07055; aspartyl-tRNA(Asn)/glutamyl-tRNA(Gln) amidotransferase subunit C: CKF48_07065.
* Glycine => Glycyl-tRNA(Gly). ATP + Glycine + tRNA(Gly) <=> AMP + Diphosphate + Glycyl-tRNA(Gly) (R03654, EC 6.1.1.14). Catalysed by glycyl-tRNA synthetase alpha chain: glyQ (CKF48_17685); glycyl-tRNA synthetase beta chain: CKF48_17690.
* L-Histidine => L-Histidyl-tRNA(His). ATP + L-Histidine + tRNA(His) <=> AMP + Diphosphate + L-Histidyl-tRNA(His) (R03655, EC 6.1.1.21). Catalysed by histidyl-tRNA synthetase: CKF48_05475, CKF48_17235.
* L-Isoleucine => L-Isoleucyl-tRNA(Ile). ATP + L-Isoleucine + tRNA(Ile) <=> AMP + Diphosphate + L-Isoleucyl-tRNA(Ile) (R03656, EC 6.1.1.5). Catalysed by isoleucyl-tRNA synthetase: CKF48_00980.
* L-Leucine => L-Leucyl-tRNA. ATP + L-Leucine + tRNA(Leu) <=> AMP + Diphosphate + L-Leucyl-tRNA (R03657, EC 6.1.1.4). Catalysed by leucyl-tRNA synthetase: CKF48_15735.
* L-Lysine => L-Lysyl-tRNA. ATP + L-Lysine + tRNA(Lys) <=> AMP + Diphosphate + L-Lysyl-tRNA (R03658, EC 6.1.1.6). Catalysed by lysyl-tRNA synthetase, class II: lysS (CKF48_10385).
* L-Methionine => L-Methionyl-tRNA. ATP + L-Methionine + tRNA(Met) <=> AMP + Diphosphate + L-Methionyl-tRNA (R03659, EC 6.1.1.10). Catalysed by methionyl-tRNA synthetase: CKF48_08745, CKF48_10615.
* L-Methionyl-tRNA + 10-Formyltetrahydrofolate <=> Tetrahydrofolate + N-Formylmethionyl-tRNA (R03940, EC 2.1.2.9). Catalysed by methionyl-tRNA formyltransferase: CKF48_00850.
* L-Phenylalanine => L-Phenylalanyl-tRNA(Phe). ATP + L-Phenylalanine + tRNA(Phe) <=> AMP + Diphosphate + L-Phenylalanyl-tRNA(Phe) (R03660, EC 6.1.1.20). Catalysed by phenylalanyl-tRNA synthetase alpha chain: CKF48_16620; phenylalanyl-tRNA synthetase beta chain: CKF48_16625.
* L-Proline => L-Prolyl-tRNA(Pro). ATP + L-Proline + tRNA(Pro) <=> AMP + Diphosphate + L-Prolyl-tRNA(Pro) (R03661, EC 6.1.1.15). Catalysed by prolyl-tRNA synthetase: CKF48_00430, CKF48_14940.
* L-Serine => L-Seryl-tRNA(Ser). ATP + L-Serine + tRNA(Ser) <=> AMP + Diphosphate + L-Seryl-tRNA(Ser) (R03662, EC 6.1.1.11). Catalysed by seryl-tRNA synthetase: CKF48_10760.
* L-Threonine => L-Threonyl-tRNA(Thr). ATP + L-Threonine + tRNA(Thr) <=> AMP + Diphosphate + L-Threonyl-tRNA(Thr) (R03663, EC 6.1.1.3). Catalysed by threonyl-tRNA synthetase: CKF48_16565.
* L-Tryptophan => L-Tryptophanyl-tRNA(Trp). ATP + L-Tryptophan + tRNA(Trp) <=> AMP + Diphosphate + L-Tryptophanyl-tRNA(Trp) (R03664, EC 6.1.1.2). Catalysed by tryptophanyl-tRNA synthetase: trpS (CKF48_02110).
* L-Valine => L-Valyl-tRNA(Val). ATP + L-Valine + tRNA(Val) <=> AMP + Diphosphate + L-Valyl-tRNA(Val) (R03665, EC 6.1.1.9). Catalysed by valyl-tRNA synthetase: CKF48_16895.
* L-Aspartate => L-Aspartyl-tRNA(Asp). tRNA(Asp) + L-Aspartate + ATP <=> L-Aspartyl-tRNA(Asp) + Diphosphate + AMP (R05577, EC 6.1.1.12, 6.1.1.23). Catalysed by aspartyl-tRNA synthetase: CKF48_17240; nondiscriminating aspartyl-tRNA synthetase: CKF48_04255.
* L-Glutamate => L-Glutamyl-tRNA(Glu). tRNA(Glu) + L-Glutamate + ATP <=> L-Glutamyl-tRNA(Glu) + Diphosphate + AMP (R05578, EC 6.1.1.24). Catalysed by nondiscriminating glutamyl-tRNA synthetase: CKF48_10250.
* L-Serine => L-Seryl-tRNA(Sec). ATP + L-Serine + tRNA(Sec) <=> AMP + Diphosphate + L-Seryl-tRNA(Sec) (R08218, EC 6.1.1.11). Catalysed by seryl-tRNA synthetase: CKF48_10760.

[Other genes on the map]
* CKF48_10310: tRNA-Ala [K14218]
* CKF48_10325: tRNA-Ala [K14218]
* CKF48_10790: tRNA-Ala [K14218]
* CKF48_14410: tRNA-Ala [K14218]
* CKF48_15370: tRNA-Ala [K14218]
* CKF48_15445: tRNA-Ala [K14218]
* CKF48_01680: tRNA-Arg [K14219]
* CKF48_07825: tRNA-Arg [K14219]
* CKF48_10335: tRNA-Arg [K14219]
* CKF48_13915: tRNA-Arg [K14219]
* CKF48_14400: tRNA-Arg [K14219]
* CKF48_14485: tRNA-Arg [K14219]
* CKF48_15435: tRNA-Arg [K14219]
* CKF48_16765: tRNA-Arg [K14219]
* CKF48_03170: tRNA-Asn [K14220]
* CKF48_07860: tRNA-Asn [K14220]
* CKF48_09280: tRNA-Asn [K14220]
* CKF48_14480: tRNA-Asn [K14220]
* CKF48_15495: tRNA-Asn [K14220]
* CKF48_03145: tRNA-Asp [K14221]
* CKF48_07790: tRNA-Asp [K14221]
* CKF48_07845: tRNA-Asp [K14221]
* CKF48_10985: tRNA-Asp [K14221]
* CKF48_14430: tRNA-Asp [K14221]
* CKF48_15470: tRNA-Asp [K14221]
* CKF48_03105: tRNA-Cys [K14222]
* CKF48_14460: tRNA-Cys [K14222]
* CKF48_03115: tRNA-Gln [K14223]
* CKF48_07840: tRNA-Gln [K14223]
* CKF48_09250: tRNA-Gln [K14223]
* CKF48_14455: tRNA-Gln [K14223]
* CKF48_03160: tRNA-Glu [K14224]
* CKF48_07850: tRNA-Glu [K14224]
* CKF48_09270: tRNA-Glu [K14224]
* CKF48_10485: tRNA-Glu [K14224]
* CKF48_10980: tRNA-Glu [K14224]
* CKF48_14370: tRNA-Glu [K14224]
* CKF48_15505: tRNA-Glu [K14224]
* CKF48_03090: tRNA-Gly [K14225]
* CKF48_03110: tRNA-Gly [K14225]
* CKF48_07815: tRNA-Gly [K14225]
* CKF48_10345: tRNA-Gly [K14225]
* CKF48_14395: tRNA-Gly [K14225]
* CKF48_14470: tRNA-Gly [K14225]
* CKF48_15425: tRNA-Gly [K14225]
* CKF48_15485: tRNA-Gly [K14225]
* CKF48_03120: tRNA-His [K14226]
* CKF48_14450: tRNA-His [K14226]
* CKF48_15480: tRNA-His [K14226]
* CKF48_10315: tRNA-Ile [K14227]
* CKF48_10795: tRNA-Ile [K14227]
* CKF48_14475: tRNA-Ile [K14227]
* CKF48_15490: tRNA-Ile [K14227]
* CKF48_03095: tRNA-Leu [K14228]
* CKF48_03100: tRNA-Leu [K14228]
* CKF48_07830: tRNA-Leu [K14228]
* CKF48_10340: tRNA-Leu [K14228]
* CKF48_10350: tRNA-Leu [K14228]
* CKF48_14390: tRNA-Leu [K14228]
* CKF48_14465: tRNA-Leu [K14228]
* CKF48_15420: tRNA-Leu [K14228]
* CKF48_15430: tRNA-Leu [K14228]
* CKF48_07835: tRNA-Lys [K14229]
* CKF48_09245: tRNA-Lys [K14229]
* CKF48_10355: tRNA-Lys [K14229]
* CKF48_10975: tRNA-Lys [K14229]
* CKF48_14385: tRNA-Lys [K14229]
* CKF48_15415: tRNA-Lys [K14229]
* CKF48_03150: tRNA-Met [K14230]
* CKF48_07795: tRNA-Met [K14230]
* CKF48_10480: tRNA-Met [K14230]
* CKF48_14415: tRNA-Met [K14230]
* CKF48_14425: tRNA-Met [K14230]
* CKF48_15450: tRNA-Met [K14230]
* CKF48_15455: tRNA-Met [K14230]
* CKF48_15465: tRNA-Met [K14230]
* CKF48_03140: tRNA-Phe [K14231]
* CKF48_10990: tRNA-Phe [K14231]
* CKF48_14435: tRNA-Phe [K14231]
* CKF48_15475: tRNA-Phe [K14231]
* CKF48_07820: tRNA-Pro [K14232]
* CKF48_10330: tRNA-Pro [K14232]
* CKF48_14405: tRNA-Pro [K14232]
* CKF48_15440: tRNA-Pro [K14232]
* CKF48_03165: tRNA-Ser [K14233]
* CKF48_07855: tRNA-Ser [K14233]
* CKF48_10755: tRNA-Ser [K14233]
* CKF48_14420: tRNA-Ser [K14233]
* CKF48_15460: tRNA-Ser [K14233]
* CKF48_15500: tRNA-Ser [K14233]
* CKF48_03135: tRNA-Thr [K14234]
* CKF48_09260: tRNA-Thr [K14234]
* CKF48_09275: tRNA-Thr [K14234]
* CKF48_10360: tRNA-Thr [K14234]
* CKF48_14380: tRNA-Thr [K14234]
* CKF48_15410: tRNA-Thr [K14234]
* CKF48_03125: tRNA-Trp [K14235]
* CKF48_14445: tRNA-Trp [K14235]
* CKF48_03130: tRNA-Tyr [K14236]
* CKF48_09255: tRNA-Tyr [K14236]
* CKF48_14440: tRNA-Tyr [K14236]
* CKF48_01910: tRNA-Val [K14237]
* CKF48_03155: tRNA-Val [K14237]
* CKF48_09265: tRNA-Val [K14237]
* CKF48_10365: tRNA-Val [K14237]
* CKF48_14375: tRNA-Val [K14237]
* CKF48_15405: tRNA-Val [K14237]

This pathway is Aminoacyl-tRNA biosynthesis - Cytobacillus kochii.
KEGG pathway bko00970
Class: Genetic Information Processing > Translation
